KDO(2)-lipid A biosynthesis in Desulfovibrio litoralis DSM 11393

Class: Glycolipid biosynthesis. Proteins placed by automatic annotation (unreviewed entries).

Other members. Genes: acpP (SAMN02745728_00778, A0A1M7SCV4)
